L-alanine degradation via dehydrogenase pathway in Microcella alkaliphila

Class: Amino-acid degradation. Proteins placed by automatic annotation (unreviewed entries).

Sub-pathway: NH(3) and pyruvate from L-alanine
Step 1 of 1: alanine dehydrogenase (EC 1.4.1.1). Genes: EV140_1808 (A0A4Q7TFD0)
  L-alanine + NAD(+) + H2O = pyruvate + NH4(+) + NADH + H(+) [RHEA:18405]
